Organism: Lotus japonicus
Source: MapMan bin assignment (PLAZA 5.0)

Component psRPS1 (1):
Lj6g0001722

Component psRPS11 (3):
LjContig00319g0026138, LjContig00318g0022290, LjContig00319g0012184

Component psRPS13 or mtRPS13 (2):
Lj1g0023800, Lj3g0011570

Component psRPS14 (2):
LjContig00318g0006350, LjContig00489g0027265

Component psRPS15 (2):
LjContig00318g0021062, LjContig00319g0004235

Component psRPS16 (2):
LjContig00318g0003846, LjContig00489g0025793

Component psRPS17 (1):
Lj3g0008796

Component psRPS18 (2):
Lj1g0020553, LjContig00318g0015790

Component psRPS2 (2):
LjContig00318g0019073 LjContig00489g0007578

Component psRPS20 (2):
Lj3g0022855, Lj3g0017472

Component psRPS21 or mtRPS21 (3):
Lj1g0002355, Lj2g0014633, Lj4g0002784

Component psPSRP2 (1):
Lj3g0022647

Component psPSRP3 (2):
Lj1g0016347, Lj1g0025351

Component psPSRP4 (1):
Lj3g0022517

Component psRPS3 (3):
LjContig00319g0008344, LjContig00318g0021445, LjContig00319g0015839

Component psRPS4 (2):
Lj4g0013543, LjContig00318g0014176

Component psRPS5 (1):
Lj4g0015429

Component psRPS6 (1):
Lj4g0014821

Component psRPS7 (4):
Lj1g0023002, LjContig00319g0001918, LjContig00318g0011220, LjContig00489g0020564

Component psRPS8 (3):
LjContig00319g0012184, LjContig00318g0002732, LjContig00319g0026138

Component psRPS9 (1):
Lj5g0023286

MapMan bin: Protein biosynthesis > organelle machinery > plastidial ribosome > small ribosomal subunit proteome
Identifier: 17.7.2.2
Parent bin: Protein biosynthesis > organelle machinery > plastidial ribosome
Child terms with annotated genes: Protein biosynthesis > organelle machinery > plastidial ribosome > small ribosomal subunit proteome > component psRPS1 (1); Protein biosynthesis > organelle machinery > plastidial ribosome > small ribosomal subunit proteome > component psRPS11 (3); Protein biosynthesis > organelle machinery > plastidial ribosome > small ribosomal subunit proteome > component psRPS13 or mtRPS13 (2); Protein biosynthesis > organelle machinery > plastidial ribosome > small ribosomal subunit proteome > component psRPS14 (2); Protein biosynthesis > organelle machinery > plastidial ribosome > small ribosomal subunit proteome > component psRPS15 (2); Protein biosynthesis > organelle machinery > plastidial ribosome > small ribosomal subunit proteome > component psRPS16 (2); Protein biosynthesis > organelle machinery > plastidial ribosome > small ribosomal subunit proteome > component psRPS17 (1); Protein biosynthesis > organelle machinery > plastidial ribosome > small ribosomal subunit proteome > component psRPS18 (2); Protein biosynthesis > organelle machinery > plastidial ribosome > small ribosomal subunit proteome > component psRPS2 (2); Protein biosynthesis > organelle machinery > plastidial ribosome > small ribosomal subunit proteome > component psRPS20 (2); Protein biosynthesis > organelle machinery > plastidial ribosome > small ribosomal subunit proteome > component psRPS21 or mtRPS21 (3); Protein biosynthesis > organelle machinery > plastidial ribosome > small ribosomal subunit proteome > component psPSRP2 (1); Protein biosynthesis > organelle machinery > plastidial ribosome > small ribosomal subunit proteome > component psPSRP3 (2); Protein biosynthesis > organelle machinery > plastidial ribosome > small ribosomal subunit proteome > component psPSRP4 (1); Protein biosynthesis > organelle machinery > plastidial ribosome > small ribosomal subunit proteome > component psRPS3 (3); Protein biosynthesis > organelle machinery > plastidial ribosome > small ribosomal subunit proteome > component psRPS4 (2); Protein biosynthesis > organelle machinery > plastidial ribosome > small ribosomal subunit proteome > component psRPS5 (1); Protein biosynthesis > organelle machinery > plastidial ribosome > small ribosomal subunit proteome > component psRPS6 (1); Protein biosynthesis > organelle machinery > plastidial ribosome > small ribosomal subunit proteome > component psRPS7 (4); Protein biosynthesis > organelle machinery > plastidial ribosome > small ribosomal subunit proteome > component psRPS8 (3); Protein biosynthesis > organelle machinery > plastidial ribosome > small ribosomal subunit proteome > component psRPS9 (1)
